Organism: Durio zibethinus
Source: MapMan bin assignment (PLAZA 5.0)

Genes assigned to this bin (2):
- Duzib128G1753
- Duzib114G0643

MapMan bin: Cytoskeleton organisation > actin and tubulin folding > Prefoldin co-chaperone complex > component PFD2
Identifier: 20.3.2.2
Parent bin: Cytoskeleton organisation > actin and tubulin folding > Prefoldin co-chaperone complex
